Organism: Allium sativum
Source: MapMan bin assignment (PLAZA 5.0)

Threonine reactive imine intermediate deaminase (12):
Asa8G02848, Asa7G01511, Asa7G05104, Asa7G05721, Asa6G06145, Asa2G04912, Asa6G06155, Asa7G05718, Asa7G05732, Asa6G06154, Asa8G01964, Asa7G05722

Methionine gamma-lyase (1):
Asa3G02894

Acetolactate synthase complex (6):
Asa4G01138, Asa4G06399, Asa4G01140, Asa5G01732, Asa1G04854, Asa6G04999

Reductoisomerase (2):
Asa0G02161, Asa0G02787

Dehydratase (3):
Asa7G06798, Asa6G04189, Asa2G07357

Aminotransferase (6):
Asa0G05714, Asa2G01289, Asa4G05444, Asa5G02960, Asa7G02970, Asa8G00859

MapMan bin: Amino acid metabolism > biosynthesis > aspartate family > aspartate-derived amino acids > isoleucine
Identifier: 4.1.2.2.8
Parent bin: Amino acid metabolism > biosynthesis > aspartate family > aspartate-derived amino acids
Child terms with annotated genes: Amino acid metabolism > biosynthesis > aspartate family > aspartate-derived amino acids > isoleucine > threonine reactive imine intermediate deaminase (RidA) (12); Amino acid metabolism > biosynthesis > aspartate family > aspartate-derived amino acids > isoleucine > methionine gamma-lyase (1); Amino acid metabolism > biosynthesis > aspartate family > aspartate-derived amino acids > isoleucine > acetolactate synthase complex (6); Amino acid metabolism > biosynthesis > aspartate family > aspartate-derived amino acids > isoleucine > ketol-acid reductoisomerase (2); Amino acid metabolism > biosynthesis > aspartate family > aspartate-derived amino acids > isoleucine > dihydroxy-acid dehydratase (3); Amino acid metabolism > biosynthesis > aspartate family > aspartate-derived amino acids > isoleucine > valine/leucine/isoleucine aminotransferase (6)
